A KEGG organism pathway
Organism: Halobacteriovorax sp. BALOs_7 (Prokaryotes > Bacteria > Bdellovibrionota > Halobacteriovorax)
The steps and any description are KEGG's general ones. This genome's genes are matched to them by orthology.

Reactions:
  Adenylyl-[sulfur-carrier protein] => Thiocarboxy-[sulfur-carrier protein]. [Enzyme]-S-sulfanylcysteine + Adenylyl-[sulfur-carrier protein] + Reduced acceptor <=> AMP + Thiocarboxy-[sulfur-carrier protein] + [Enzyme]-cysteine + Acceptor (R07461, EC 2.8.1.4). Catalysed by tRNA uracil 4-sulfurtransferase: thiI (BALOs_1172).
  Thiamin monophosphate => Thiamine. Thiamin monophosphate + H2O <=> Thiamine + Orthophosphate (R02135, EC 3.1.3.1, 3.1.3.100). Catalysed by alkaline phosphatase: BALOs_1380; ribosome biogenesis GTPase / thiamine phosphate phosphatase: rsgA (BALOs_2540).
  Thiamine => Thiamin diphosphate. ATP + Thiamine <=> AMP + Thiamin diphosphate (R00619, EC 2.7.6.2). Catalysed by thiamine pyrophosphokinase: BALOs_0925.
  Thiamin diphosphate => Thiamin monophosphate. Thiamin diphosphate + H2O <=> Thiamin monophosphate + Orthophosphate (R00615, EC 3.6.1.-). Catalysed by ribosome biogenesis GTPase / thiamine phosphate phosphatase: rsgA.
  Thiamin diphosphate => Thiamin triphosphate. Thiamin diphosphate + ADP <=> Thiamin triphosphate + AMP (R11319, EC 2.7.4.3). Catalysed by adenylate kinase: BALOs_2887.
  [Enzyme]-cysteine + L-Cysteine => [Enzyme]-S-sulfanylcysteine. [Enzyme]-cysteine + L-Cysteine <=> [Enzyme]-S-sulfanylcysteine + L-Alanine (R07460, EC 2.8.1.7). Catalysed by cysteine desulfurase: iscS (BALOs_1171), iscS (BALOs_2716), iscS (BALOs_1721).

The pathway described above: Thiamine metabolism - Halobacteriovorax sp. BALOs_7
KEGG pathway hax00730
Class: Metabolism > Metabolism of cofactors and vitamins
